Organism: Pseudoxanthomonas spadix BD-a59. Proteins placed by automatic annotation (unreviewed entries).

Member: preQ1 synthase (EC 1.7.1.13). Genes: queF (DSC_00845, G7USW1)
  7-aminomethyl-7-carbaguanine + 2 NADP(+) = 7-cyano-7-carbaguanine + 2 NADPH + 3 H(+) [RHEA:13409]
Member: tRNA-guanosine(34) preQ1 transglycosylase (EC 2.4.2.29). Genes: tgt (DSC_06410, G7URQ5)
  7-aminomethyl-7-carbaguanine + guanosine(34) in tRNA = 7-aminomethyl-7-carbaguanosine(34) in tRNA + guanine [RHEA:24104]
Member: S-adenosylmethionine:tRNA ribosyltransferase-isomerase (EC 2.4.99.17). Genes: queA (DSC_06405, G7URQ4)
  7-aminomethyl-7-carbaguanosine(34) in tRNA + S-adenosyl-L-methionine = epoxyqueuosine(34) in tRNA + adenine + L-methionine + 2 H(+) [RHEA:32155]
Member: epoxyqueuosine reductase (EC 1.17.99.6). Genes: queG (DSC_06885, G7USF6)
  epoxyqueuosine(34) in tRNA + AH2 = queuosine(34) in tRNA + A + H2O [RHEA:32159]

Pathway: tRNA-queuosine biosynthesis (trna modification) in Pseudoxanthomonas spadix BD-a59.
